A KEGG organism pathway
Organism: Corynebacterium efficiens (Prokaryotes > Bacteria > Actinomycetota > Corynebacterium)
Genes are placed on KEGG's reference pathway by orthology. The organism may not use every step.

Reactions
- Daidzin => Daidzein. Daidzin + H2O <=> Daidzein + beta-D-Glucose (R13051, EC 3.2.1.21). Catalysed by beta-glucosidase: CE0329.
- Genistin => Genistein. Genistin + H2O <=> Genistein + beta-D-Glucose (R13052, EC 3.2.1.21). Catalysed by beta-glucosidase: CE0329.
- Isoquercitrin => Quercetin. Isoquercitrin + H2O <=> Quercetin + beta-D-Glucose (R13065, EC 3.2.1.21). Catalysed by beta-glucosidase: CE0329.
- Naringenin 7-O-beta-D-glucoside => Naringenin. Naringenin 7-O-beta-D-glucoside + H2O <=> Naringenin + beta-D-Glucose (R13081, EC 3.2.1.21). Catalysed by beta-glucosidase: CE0329.

This pathway is Degradation of flavonoids - Corynebacterium efficiens.
KEGG pathway cef00946
Class: Metabolism > Biosynthesis of other secondary metabolites
